L-histidine biosynthesis in Limimaricola soesokkakensis

Class: Amino-acid biosynthesis. Proteins placed by automatic annotation (unreviewed entries).

Sub-pathway: L-histidine from 5-phospho-alpha-D-ribose 1-diphosphate
Step 1 of 9: ATP phosphoribosyltransferase (EC 2.4.2.17). Genes: CLV79_108167 (A0A1X6ZKW5)
  1-(5-phospho-beta-D-ribosyl)-ATP + diphosphate = 5-phospho-alpha-D-ribose 1-diphosphate + ATP [RHEA:18473]
Step 2 of 9: phosphoribosyl-ATP diphosphatase (EC 3.6.1.31). Genes: hisE (CLV79_103288, A0A1X6Y840)
  1-(5-phospho-beta-D-ribosyl)-ATP + H2O = 1-(5-phospho-beta-D-ribosyl)-5'-AMP + diphosphate + H(+) [RHEA:22828]
Step 3 of 9: phosphoribosyl-AMP cyclohydrolase (EC 3.5.4.19); phosphoribosyl-ATP diphosphatase (EC 3.6.1.31). Genes: hisI (CLV79_10675, A0A1X6ZG88)
  1-(5-phospho-beta-D-ribosyl)-5'-AMP + H2O = 1-(5-phospho-beta-D-ribosyl)-5-[(5-phospho-beta-D-ribosylamino)methylideneamino]imidazole-4-carboxamide [RHEA:20049]
  1-(5-phospho-beta-D-ribosyl)-ATP + H2O = 1-(5-phospho-beta-D-ribosyl)-5'-AMP + diphosphate + H(+) [RHEA:22828]
Step 4 of 9: 1-(5-phosphoribosyl)-5-[(5-phosphoribosylamino)methylideneamino]imidazole-4-carboxamide isomerase (EC 5.3.1.16). Genes: hisA (CLV79_103285, A0A1X6YAP3)
  1-(5-phospho-beta-D-ribosyl)-5-[(5-phospho-beta-D-ribosylamino)methylideneamino]imidazole-4-carboxamide = 5-[(5-phospho-1-deoxy-D-ribulos-1-ylimino)methylamino]-1-(5-phospho-beta-D-ribosyl)imidazole-4-carboxamide [RHEA:15469]
Step 5 of 9: imidazole glycerol-phosphate synthase (EC 4.3.2.10). Genes: hisF (CLV79_103287, A0A1X6Y8I2)
  5-[(5-phospho-1-deoxy-D-ribulos-1-ylimino)methylamino]-1-(5-phospho-beta-D-ribosyl)imidazole-4-carboxamide + L-glutamine = D-erythro-1-(imidazol-4-yl)glycerol 3-phosphate + 5-amino-1-(5-phospho-beta-D-ribosyl)imidazole-4-carboxamide + L-glutamate + H(+) [RHEA:24793]
Step 5 of 9: imidazole glycerol-phosphate synthase (EC 4.3.2.10); glutaminase (EC 3.5.1.2). Genes: hisH (CLV79_103282, A0A1X6Y8K4)
  5-[(5-phospho-1-deoxy-D-ribulos-1-ylimino)methylamino]-1-(5-phospho-beta-D-ribosyl)imidazole-4-carboxamide + L-glutamine = D-erythro-1-(imidazol-4-yl)glycerol 3-phosphate + 5-amino-1-(5-phospho-beta-D-ribosyl)imidazole-4-carboxamide + L-glutamate + H(+) [RHEA:24793]
  L-glutamine + H2O = L-glutamate + NH4(+) [RHEA:15889]
Step 6 of 9: imidazoleglycerol-phosphate dehydratase (EC 4.2.1.19). Genes: hisB (CLV79_103281, A0A1X6Y912)
  D-erythro-1-(imidazol-4-yl)glycerol 3-phosphate = 3-(imidazol-4-yl)-2-oxopropyl phosphate + H2O [RHEA:11040]
Step 7 of 9: histidinol-phosphate transaminase (EC 2.6.1.9). Genes: hisC (CLV79_104133, A0A1X6Z904)
  L-histidinol phosphate + 2-oxoglutarate = 3-(imidazol-4-yl)-2-oxopropyl phosphate + L-glutamate [RHEA:23744]
Step 9 of 9: histidinol dehydrogenase (EC 1.1.1.23). Genes: hisD (CLV79_109137, A0A1X6ZQJ2)
  L-histidinol + 2 NAD(+) + H2O = L-histidine + 2 NADH + 3 H(+) [RHEA:20641]
